AMP biosynthesis via salvage pathway in Scopulibacillus darangshiensis

Class: Purine metabolism. Proteins placed by automatic annotation (unreviewed entries).

Sub-pathway: AMP from ADP
Step 1 of 1: adenylate kinase (EC 2.7.4.3). Genes: adk (EV207_12656, A0A4R2NQP4)
  AMP + ATP = 2 ADP [RHEA:12973]

Sub-pathway: AMP from adenine
Step 1 of 1: adenine phosphoribosyltransferase (EC 2.4.2.7). Genes: apt (EV207_101247, A0A4R2PAZ4)
  AMP + diphosphate = 5-phospho-alpha-D-ribose 1-diphosphate + adenine [RHEA:16609]
